A KEGG organism pathway
Organism: Sporosarcina pasteurii (Prokaryotes > Bacteria > Bacilli > Sporosarcina)
Projected from a reference pathway through KEGG orthologs, so not all of it need apply to this organism.
Only part of this genome's gene assignments is listed here.

[Reaction sequence 1]
1) 5-(2-Hydroxyethyl)-4-methylthiazole => 4-Methyl-5-(2-phosphooxyethyl)thiazole. ATP + 5-(2-Hydroxyethyl)-4-methylthiazole <=> ADP + 4-Methyl-5-(2-phosphooxyethyl)thiazole (R04448, EC 2.7.1.50). Catalysed by hydroxyethylthiazole kinase: thiM (E2C16_13990).
2) New starting compound: 4-Amino-5-hydroxymethyl-2-methylpyrimidine => 4-Amino-2-methyl-5-(phosphooxymethyl)pyrimidine. ATP + 4-Amino-5-hydroxymethyl-2-methylpyrimidine <=> ADP + 4-Amino-2-methyl-5-(phosphooxymethyl)pyrimidine (R03471, EC 2.7.1.49). Catalysed by hydroxymethylpyrimidine/phosphomethylpyrimidine kinase: thiD (E2C16_07735), thiD (E2C16_13995).
3) 4-Amino-2-methyl-5-(phosphooxymethyl)pyrimidine => 4-Amino-5-hydroxymethyl-2-methylpyrimidine diphosphate. ATP + 4-Amino-2-methyl-5-(phosphooxymethyl)pyrimidine <=> ADP + 4-Amino-5-hydroxymethyl-2-methylpyrimidine diphosphate (R04509, EC 2.7.4.7). Catalysed by hydroxymethylpyrimidine/phosphomethylpyrimidine kinase: thiD.
4) 4-Amino-5-hydroxymethyl-2-methylpyrimidine diphosphate + 4-Methyl-5-(2-phosphooxyethyl)thiazole => Thiamin monophosphate. 4-Amino-5-hydroxymethyl-2-methylpyrimidine diphosphate + 4-Methyl-5-(2-phosphooxyethyl)thiazole <=> Diphosphate + Thiamin monophosphate (R03223, EC 2.5.1.3). Catalysed by thiamine-phosphate pyrophosphorylase: E2C16_14000.

[Reaction sequence 2 (genes listed for only part of it)]
1) Sulfur-carrier protein => Adenylyl-[sulfur-carrier protein]. Sulfur-carrier protein + ATP <=> Adenylyl-[sulfur-carrier protein] + Diphosphate (R07459, EC 2.7.7.73). Catalysed by sulfur carrier protein ThiS adenylyltransferase: E2C16_14615.
2) Adenylyl-[sulfur-carrier protein] => Thiocarboxy-[sulfur-carrier protein]. [Enzyme]-S-sulfanylcysteine + Adenylyl-[sulfur-carrier protein] + Reduced acceptor <=> AMP + Thiocarboxy-[sulfur-carrier protein] + [Enzyme]-cysteine + Acceptor (R07461, EC 2.8.1.4). Catalysed by tRNA uracil 4-sulfurtransferase: thiI (E2C16_02645).
3) New starting compound: L-Tyrosine => Iminoglycine. Reaction R10246.
4) 1-Deoxy-D-xylulose 5-phosphate + Iminoglycine + Thiocarboxy-[sulfur-carrier protein] => 2-[(2R,5Z)-2-Carboxy-4-methylthiazol-5(2H)-ylidene]ethyl phosphate. 1-Deoxy-D-xylulose 5-phosphate + Iminoglycine + Thiocarboxy-[sulfur-carrier protein] <=> 2-[(2R,5Z)-2-Carboxy-4-methylthiazol-5(2H)-ylidene]ethyl phosphate + Sulfur-carrier protein + 2 H2O (R10247, EC 2.8.1.10). Catalysed by thiazole synthase: E2C16_14620.
5) 2-[(2R,5Z)-2-Carboxy-4-methylthiazol-5(2H)-ylidene]ethyl phosphate <=> 2-(2-Carboxy-4-methylthiazol-5-yl)ethyl phosphate (R09977, EC 5.3.99.10). Catalysed by thiazole tautomerase (transcriptional regulator TenI): E2C16_14630.
6) New starting compound: Aminoimidazole ribotide => 4-Amino-2-methyl-5-(phosphooxymethyl)pyrimidine. Reaction R03472.
7) 4-Amino-2-methyl-5-(phosphooxymethyl)pyrimidine => 4-Amino-5-hydroxymethyl-2-methylpyrimidine diphosphate. Reaction R04509 (thiD), as in step 3 of reaction sequence 1.
8) 4-Amino-5-hydroxymethyl-2-methylpyrimidine diphosphate + 2-(2-Carboxy-4-methylthiazol-5-yl)ethyl phosphate => Thiamin monophosphate. 4-Amino-5-hydroxymethyl-2-methylpyrimidine diphosphate + 2-(2-Carboxy-4-methylthiazol-5-yl)ethyl phosphate <=> Thiamin monophosphate + Diphosphate + CO2 (R10712, EC 2.5.1.3). Catalysed by thiamine-phosphate pyrophosphorylase: E2C16_14000.
9) Thiamin monophosphate => Thiamin diphosphate. Reaction R00617.

[Further reactions]
* Thiamin monophosphate => Thiamine. Thiamin monophosphate + H2O <=> Thiamine + Orthophosphate (R02135, EC 3.1.3.1, 3.1.3.100). Catalysed by alkaline phosphatase: E2C16_04065; ribosome biogenesis GTPase / thiamine phosphate phosphatase: rsgA (E2C16_08850).
* Thiamine => Thiamin diphosphate. ATP + Thiamine <=> AMP + Thiamin diphosphate (R00619, EC 2.7.6.2). Catalysed by thiamine pyrophosphokinase: E2C16_08840.
* Thiamin diphosphate => Thiamin monophosphate. Thiamin diphosphate + H2O <=> Thiamin monophosphate + Orthophosphate (R00615, EC 3.6.1.-). Catalysed by ribosome biogenesis GTPase / thiamine phosphate phosphatase: rsgA.
* Thiamin diphosphate => Thiamin triphosphate. Thiamin diphosphate + ADP <=> Thiamin triphosphate + AMP (R11319, EC 2.7.4.3). Catalysed by adenylate kinase: E2C16_14355.
* Thiamine => 4-Amino-5-hydroxymethyl-2-methylpyrimidine + 5-(2-Hydroxyethyl)-4-methylthiazole. Thiamine + H2O <=> 4-Amino-5-hydroxymethyl-2-methylpyrimidine + 5-(2-Hydroxyethyl)-4-methylthiazole + H+ (R02133, EC 3.5.99.2). Catalysed by thiaminase (transcriptional activator TenA): tenA (E2C16_01845).
* 4-Amino-5-aminomethyl-2-methylpyrimidine => 4-Amino-5-hydroxymethyl-2-methylpyrimidine. 4-Amino-5-aminomethyl-2-methylpyrimidine + H2O <=> 4-Amino-5-hydroxymethyl-2-methylpyrimidine + Ammonia (R09993, EC 3.5.99.2). Catalysed by thiaminase (transcriptional activator TenA): tenA.
* D-Glyceraldehyde 3-phosphate + Pyruvate => 1-Deoxy-D-xylulose 5-phosphate. Pyruvate + D-Glyceraldehyde 3-phosphate <=> 1-Deoxy-D-xylulose 5-phosphate + CO2 (R05636, EC 2.2.1.7). Catalysed by 1-deoxy-D-xylulose-5-phosphate synthase: E2C16_05980.
* [Enzyme]-cysteine + L-Cysteine => [Enzyme]-S-sulfanylcysteine. [Enzyme]-cysteine + L-Cysteine <=> [Enzyme]-S-sulfanylcysteine + L-Alanine (R07460, EC 2.8.1.7). Catalysed by cysteine desulfurase: E2C16_02640, E2C16_06645.

The pathway described above: Thiamine metabolism - Sporosarcina pasteurii
KEGG pathway spae00730
Class: Metabolism > Metabolism of cofactors and vitamins

[Modules complete in this genome]
* Thiamine salvage pathway, HMP/HET => TMP (M00899)
